Protoheme biosynthesis in Streptomyces alkaliphilus

Class: Porphyrin-containing compound metabolism. Proteins placed by automatic annotation (unreviewed entries).

Member: coproporphyrin ferrochelatase (EC 4.99.1.9). Genes: cpfC (FNQ90_18495, A0A7W3Y2Q7)
  Fe-coproporphyrin III + 2 H(+) = coproporphyrin III + Fe(2+) [RHEA:49572]
